Phenylacetate degradation in Sulfurimonas hongkongensis

Class: Aromatic compound metabolism. Proteins placed by automatic annotation (unreviewed entries).

Member: phenylacetate--CoA ligase (EC 6.2.1.30). Genes: M947_01410 (T0L3R0)
  2-phenylacetate + ATP + CoA = phenylacetyl-CoA + AMP + diphosphate [RHEA:20956]
